MapMan bin: External stimuli response > pathogen > pattern-triggered immunity (PTI) network > fungal elicitor response
Species: Lactuca sativa
Database: MapMan bin assignment (PLAZA 5.0)
Identifier: 26.9.1.2
Parent bin: External stimuli response > pathogen > pattern-triggered immunity (PTI) network
Child terms with annotated genes: External stimuli response > pathogen > pattern-triggered immunity (PTI) network > fungal elicitor response > CERK1-LYK5 chitin receptor complex (5); External stimuli response > pathogen > pattern-triggered immunity (PTI) network > fungal elicitor response > chitin receptor protein kinase (CEBiP) (2); External stimuli response > pathogen > pattern-triggered immunity (PTI) network > fungal elicitor response > protein kinase (PBL27/RLCK185) (5)

External stimuli response > pathogen > pattern-triggered immunity (PTI) network > fungal elicitor response > CERK1-LYK5 chitin receptor complex (5):
- Lsat_1_v5_gn_1_129101
- Lsat_1_v5_gn_2_94041
- Lsat_1_v5_gn_9_106720
- Lsat_1_v5_gn_9_107540
- Lsat_1_v5_gn_9_1221

External stimuli response > pathogen > pattern-triggered immunity (PTI) network > fungal elicitor response > chitin receptor protein kinase (CEBiP) (2):
- Lsat_1_v5_gn_8_120280
- Lsat_1_v5_gn_8_120300

External stimuli response > pathogen > pattern-triggered immunity (PTI) network > fungal elicitor response > protein kinase (PBL27/RLCK185) (5):
Lsat_1_v5_gn_2_110100, Lsat_1_v5_gn_2_115401, Lsat_1_v5_gn_3_25860, Lsat_1_v5_gn_3_31781, Lsat_1_v5_gn_4_2160
